Heparin biosynthesis in Mohoua ochrocephala

Class: Glycan metabolism. Proteins placed by automatic annotation (unreviewed entries).

Member: heparosan-N-sulfate-glucuronate 5-epimerase (EC 5.1.3.17). Genes: Glce (MOHOCH_R09407, A0A7K7XYA9)
  [heparosan-N-sulfate](n) = [heparan-N-sulfate](n) [RHEA:20197]
Member: [heparan sulfate]-glucosamine N-sulfotransferase (EC 2.8.2.8). Genes: Ndst1 (MOHOCH_R03022, A0A7K7X1A7)
  alpha-D-glucosaminyl-[heparan sulfate](n) + 3'-phosphoadenylyl sulfate = N-sulfo-alpha-D-glucosaminyl-[heparan sulfate](n) + adenosine 3',5'-bisphosphate + 2 H(+) [RHEA:21980]
Other members. Genes: Ndst3 (MOHOCH_R04782, A0A7K7WYR4), Ndst4 (MOHOCH_R13144, A0A7K7X1E0), Ndst2 (MOHOCH_R08828, A0A7K7X3M7)
